Organism: Rattus norvegicus (translated from human by orthology)

Regulation collected from pathway and interaction resources:
- Prkca acts on [this gene product] [HPRD, PhosphoPoint, PhosphoSite, iPTMnet; PMID 2584239, 8798526]
- Map3k5 activates [this gene product] [HPRD, HPRD-phos, PhosphoPoint, PhosphoSite, Wang, iPTMnet; PMID 12819028]
- Ppp1ca (Serine/threonine-protein phosphatase PP1-alpha catalytic subunit) acts on [this gene product] [DEPOD; PMID 16585947]
- Ppp1cb (Serine/threonine-protein phosphatase PP1-beta catalytic subunit) acts on [this gene product] [DEPOD; PMID 16585947]
- Ppp1cc (Serine/threonine-protein phosphatase PP1-gamma catalytic subunit) acts on [this gene product] [DEPOD; PMID 16585947]
- Signalling regulators without a cited paper, each acts on [this gene product]: Raf1 [iPTMnet]
- A0A0G2JSI8 regulates transcription of [this gene product] [HTRIdb; PMID 20610535]
- A0A8I5ZMT2 induces transcription of [this gene product] [ExTRI, NTNU.Curated; PMID 23220227]
- Phosphorylation at Ser191 by Map3k5 [HPRD; PMID 12819028]; Prkca [PhosphoSite]
- Phosphorylation at Thr195 by Map3k5 [HPRD, KEA, PhosphoSite; PMID 12819028]; Prkca [HPRD; PMID 2584239]
- Phosphorylation at Ser199 by Map3k5 [HPRD, KEA, PhosphoSite; PMID 12819028]
- Phosphorylation at Thr204 by Prkca [HPRD, KEA, PhosphoSite; PMID 2584239]
- Phosphorylation at Thr205 by Prkca [HPRD; PMID 2584239]; Map3k5 [HPRD, PhosphoSite]
- Phosphorylation at Ser209 by Map3k5 [HPRD, PhosphoSite]
- Phosphorylation at Thr214 by Prkca [HPRD, KEA, PhosphoSite; PMID 2584239]; Raf1 [PhosphoSite]
- Phosphorylation at Thr285 by Prkca [HPRD, KEA, PhosphoSite; PMID 2584239]
- Phosphorylation at Thr295 by Prkca [HPRD, KEA, PhosphoSite; PMID 2584239]
- Binding partners, no direction known: A0A8J8XJV6 [HINT, HPRD, KEGG, Lit-BM-17, SPIKE; PMID 12840750, 15542288, 31919429, 32521240, 9219516, 9560191, 16189514]; Tnni1 [HINT, HuRI; PMID 15542288]

Target: Tnnt2
Identifier: P50753
Protein name: Troponin T, cardiac muscle